Pathway: lipoid congenital adrenal hyperplasia pathway
Species: Chlorocebus sabaeus
Database: Rat Genome Database Pathway Ontology annotations
Description: Lipoid congenital adrenal hyperplasia, the most severe disorder of steroid hormone biosynthesis, is caused by a defect in the conversion of cholesterol to pregnenolone, the first step in adrenal and gonadal steroidogenesis. All affected individuals are phenotypic females with a severe salt-losing syndrome that is fatal if not treated in early infancy.
Identifier: PW:0001479
Synonyms: adrenal hyperplasia 1 pathway; CLAH pathway; congenital adrenal hyperplasia pathway; congenital lipoid adrenal hyperplasia pathway; lipoid CAH pathway; lipoid congenital adrenal hyperplasia disease pathway
Parent terms: is a congenital adrenal hyperplasia pathway
Evidence codes: ISO sequence orthology

Genes annotated directly: ISO from SMPDB (9):
- AKR1C4 (aldo-keto reductase family 1 member C4)
- AKR1D1 (aldo-keto reductase family 1 member D1)
- CYP11A1 (cytochrome P450 family 11 subfamily A member 1)
- CYP11B1 (cytochrome P450 family 11 subfamily B member 1)
- CYP11B2 (cytochrome P450 family 11 subfamily B member 2)
- CYP17A1 (cytochrome P450 family 17 subfamily A member 1)
- CYP21A2 (cytochrome P450 family 21 subfamily A member 2)
- HSD11B1 (hydroxysteroid 11-beta dehydrogenase 1)
- HSD11B2 (hydroxysteroid 11-beta dehydrogenase 2)
